KBase model GCF_001188915.1: Reactions with no subsystem (part 2 of 2)
Organism: Staphylococcus schleiferi
254 reactions and 185 genes.

126. methionyl aminopeptidase
   H2O + ala-L-glu-L <-> L-Glutamate + L-Alanine  (cytosol)
   Genes: RN70_RS04500 or RN70_RS09550 or RN70_RS06320

127. 4-Hydroxy-L-glutamate:2-oxoglutarate aminotransferase, EC 2.6.1.23
   2-Oxoglutarate + 4-Hydroxy-L-glutamate <-> L-Glutamate + 4-Hydroxy-2-oxoglutarate  (cytosol)
   Genes: RN70_RS01305 and RN70_RS04280

128. methionyl aminopeptidase
   H2O + ala-L-Thr-L <-> L-Alanine + L-Threonine  (cytosol)
   Genes: RN70_RS04500 or RN70_RS09550 or RN70_RS06320

129. aminopeptidase, EC 3.4.13.18
   H2O + Ala-Gln <-> L-Alanine + L-Glutamine  (cytosol)
   Genes: RN70_RS04500 or RN70_RS09550 or RN70_RS06320

130. aminopeptidase, EC 3.4.13.18
   H2O + ala-L-asp-L <-> L-Alanine + L-Aspartate  (cytosol)
   Genes: RN70_RS04500 or RN70_RS09550 or RN70_RS06320

131. aminopeptidase, EC 3.4.13.18
   H2O + Ala-His <-> L-Alanine + L-Histidine  (cytosol)
   Genes: RN70_RS04500 or RN70_RS09550 or RN70_RS06320

132. methionyl aminopeptidase
   H2O + H+ + met-L-ala-L <-> L-Alanine + L-Methionine  (cytosol)
   Genes: RN70_RS04500 or RN70_RS09550 or RN70_RS06320

133. aminopeptidase, EC 3.4.13.18
   H2O + Gly-Met <-> Glycine + L-Methionine  (cytosol)
   Genes: RN70_RS04500 or RN70_RS09550 or RN70_RS06320

134. Gly-Leu aminopeptidase, EC 3.4.11.2
   H2O + Gly-Leu <-> Glycine + L-Leucine  (cytosol)
   Genes: RN70_RS04500 or RN70_RS09550 or RN70_RS06320

135. methionyl aminopeptidase
   H2O + gly-asn-L <-> Glycine + L-Asparagine  (cytosol)
   Genes: RN70_RS04500 or RN70_RS09550 or RN70_RS06320

136. anteisopentadecanoyl-UDP-glucosyltransferase (monoglucosyl)
   UDP-glucose + 1,2-Dianteisopentadecanoyl-sn-glycerol <-> UDP + Monoglucosyl-1,2 dianteisopentadecanoylglycerol  (cytosol)
   Genes: RN70_RS09195

137. anteisopentadecanoyl-UDP-glucosyltransferase (diglucosyl)
   UDP-glucose + Monoglucosyl-1,2 dianteisopentadecanoylglycerol <-> UDP + Diglucosyl-1,2 dianteisopentadecanoylglycerol  (cytosol)
   Genes: RN70_RS09195

138. anteisopentadecanoyl-lipoteichoic acid synthesis (n=24), linked, unsubstituted, EC 2.7.8.12
   24 CDPglycerol + Diglucosyl-1,2 dianteisopentadecanoylglycerol <-> 24 CMP + 24 H+ + Anteisopentadecanoyllipoteichoic acid (n=24), linked, unsubstituted  (cytosol)
   Genes: RN70_RS10510

139. anteisopentadecanoyl-lipoteichoic acid synthesis (n=24), linked, N-acetylglucosamine substituted, EC 2.7.8.-
   24 UDP-N-acetylglucosamine + Anteisopentadecanoyllipoteichoic acid (n=24), linked, unsubstituted <-> 24 UDP + Anteisopentadecanoyllipoteichoic acid (n=24), linked, N-acetyl-D-glucosamine  (cytosol)
   Genes: RN70_RS10285

140. anteisopentadecanoyl-lipoteichoic acid synthesis (n=24), linked, glucose substituted, EC 2.4.1.52
   24 UDP-glucose + Anteisopentadecanoyllipoteichoic acid (n=24), linked, unsubstituted <-> 24 UDP + Anteisopentadecanoyllipoteichoic acid (n=24), linked, glucose substituted  (cytosol)
   Genes: RN70_RS02055

141. anteisopentadecanoyl-lipoteichoic acid synthesis (n=24), unlinked, D-alanine substituted
   24 ATP + 24 D-Alanine + Anteisopentadecanoyllipoteichoic acid (n=24), linked, unsubstituted -> 24 PPi + 24 AMP + 47 H+ + Anteisopentadecanoyllipoteichoic acid (n=24), linked, D-alanine substituted  (cytosol)
   Genes: RN70_RS09160

142. Methyltransferase, EC 2.1.1.-
   S-Adenosyl-homocysteine + H+ + 5-Methyltetrahydropteroyltri-L-glutamate <-> S-Adenosyl-L-methionine + Tetrahydropteroyltri-L-glutamate  (cytosol)
   Genes: RN70_RS12190

143. anteisoheptadecanoyl-UDP-glucosyltransferase (monoglucosyl)
   UDP-glucose + 1,2-Dianteisoheptadecanoyl-sn-glycerol <-> UDP + Monoglucosyl-1,2 dianteisoheptadecanoylglycerol  (cytosol)
   Genes: RN70_RS09195

144. anteisoheptadecanoyl-UDP-glucosyltransferase (diglucosyl)
   UDP-glucose + Monoglucosyl-1,2 dianteisoheptadecanoylglycerol <-> UDP + Diglucosyl-1,2 dianteisoheptadecanoylglycerol  (cytosol)
   Genes: RN70_RS09195

145. anteisoheptadecanoyl-lipoteichoic acid synthesis (n=24), linked, unsubstituted, EC 2.7.8.12
   24 CDPglycerol + Diglucosyl-1,2 dianteisoheptadecanoylglycerol <-> 24 CMP + 24 H+ + Anteisoheptadecanoyllipoteichoic acid (n=24), linked, unsubstituted  (cytosol)
   Genes: RN70_RS10510

146. anteisoheptadecanoyl-lipoteichoic acid synthesis (n=24), linked, N-acetylglucosamine substituted, EC 2.7.8.-
   24 UDP-N-acetylglucosamine + Anteisoheptadecanoyllipoteichoic acid (n=24), linked, unsubstituted <-> 24 UDP + Anteisoheptadecanoyllipoteichoic acid (n=24), linked, N-acetyl-D-glucosamine  (cytosol)
   Genes: RN70_RS10285

147. anteisoheptadecanoyl-lipoteichoic acid synthesis (n=24), linked, glucose substituted, EC 2.4.1.52
   24 UDP-glucose + Anteisoheptadecanoyllipoteichoic acid (n=24), linked, unsubstituted <-> 24 UDP + Anteisoheptadecanoyllipoteichoic acid (n=24), linked, glucose substituted  (cytosol)
   Genes: RN70_RS02055

148. anteisoheptadecanoyl-lipoteichoic acid synthesis (n=24), unlinked, D-alanine substituted
   24 ATP + 24 D-Alanine + Anteisoheptadecanoyllipoteichoic acid (n=24), linked, unsubstituted -> 24 PPi + 24 AMP + 48 H+ + Anteisoheptadecanoyllipoteichoic acid (n=24), linked, D-alanine substituted  (cytosol)
   Genes: RN70_RS09160

149. 2-Acetolactate carboxy-lyase, EC 4.1.1.5
   H+ + ALCTT -> CO2 + ACTN  (cytosol)
   Genes: RN70_RS01750 and RN70_RS11215

150. NAD kinase (dTTP), EC 2.7.1.23
   NAD + TTP <-> NADP + H+ + dTDP  (cytosol)
   Genes: RN70_RS09265

151. methionyl aminopeptidase
   H2O + gly-pro-L -> Glycine + L-Proline  (cytosol)
   Genes: RN70_RS04500 or RN70_RS09550 or RN70_RS06320

152. (S)-2-methylbutanoyl-CoA:oxygen 2,3-oxidoreductase, EC 1.3.99.2
   O2 + 2 2-Methylbutyryl-CoA -> 2 H2O + 2 Tiglyl-CoA  (cytosol)
   Genes: RN70_RS03050 and RN70_RS01620

153. FACOAL150(anteiso), EC 6.2.1.3
   ATP + CoA + fa4 -> PPi + AMP + fa4coa  (cytosol)
   Genes: RN70_RS11110 and RN70_RS01610 and RN70_RS00725

154. NCAIR synthetase and NCAIR mutase
   ATP + H2CO3 + AIR -> ADP + Phosphate + H+ + 5'-Phosphoribosyl-4-carboxy-5-aminoimidazole  (cytosol)
   Genes: RN70_RS08880 and RN70_RS08885

155. 14-methyl-trans-pentadec-2-enoyl-ACP:NAD+ oxidoreductase (A-specific), EC 1.3.1.0
   NADH + H+ + 14-methyl-trans-pentadec-2-enoyl-ACP -> NAD + 14-methyl-pentadecanoyl-ACP  (cytosol)
   Genes: RN70_RS09225

156. 4-amino-5-hydroxymethyl-2-methylpyrimidine synthetase
   H2O + AIR <-> 0.5 O2 + Phosphate + H+ + Glycolaldehyde + Toxopyrimidine  (cytosol)
   Genes: RN70_RS01815

157. Acetyl-CoA:carbon-dioxide ligase (ADP-forming), EC 6.4.1.2
   Acetyl-CoA + Carboxybiotin-carboxyl-carrier protein -> Malonyl-CoA + Holo-[carboxylase]  (cytosol)
   Genes: RN70_RS05535 and RN70_RS05530

158. 10-methyl-trans-undec-2-enoyl-ACP:NAD+ oxidoreductase (A-specific), EC 1.3.1.0
   NADH + H+ + 10-methyl-trans-undec-2-enoyl-ACP -> NAD + 10-methyl-undecanoyl-ACP  (cytosol)
   Genes: RN70_RS09225

159. 10-methyl-undecanoyl-ACP:malonyl-[acyl-carrier-protein] C-acyltransferase (decarboxylating), EC 2.3.1.0
   Malonyl-acyl-carrierprotein- + 10-methyl-undecanoyl-ACP -> CO2 + ACP + 12-methyl-3-oxo-tridecanoyl-ACP  (cytosol)
   Genes: RN70_RS09365 and RN70_RS09360

160. 12-methyl-3-oxo-tridecanoyl-ACP:NADP+ oxidoreductase, EC 1.1.1.0
   NADPH + H+ + 12-methyl-3-oxo-tridecanoyl-ACP <-> NADP + 12-methyl-3-hydroxy-tridecanoyl-ACP  (cytosol)
   Genes: RN70_RS08165

161. 6-methyl-trans-hept-2-enoyl-ACP:NAD+ oxidoreductase (A-specific), EC 1.3.1.0
   NADH + H+ + 6-methyl-trans-hept-2-enoyl-ACP -> NAD + 6-methyl-heptanoyl-ACP  (cytosol)
   Genes: RN70_RS09225

162. 6-methyl-heptanoyl-ACP:malonyl-[acyl-carrier-protein] C-acyltransferase (decarboxylating), EC 2.3.1.0
   Malonyl-acyl-carrierprotein- + 6-methyl-heptanoyl-ACP -> CO2 + ACP + 8-methyl-3-oxo-nonanoyl-ACP  (cytosol)
   Genes: RN70_RS09360 and RN70_RS09365

163. 8-methyl-3-oxo-nonanoyl-ACP:NADP+ oxidoreductase, EC 1.1.1.0
   NADPH + H+ + 8-methyl-3-oxo-nonanoyl-ACP <-> NADP + 8-methyl-3-hydroxy-nonanoyl-ACP  (cytosol)
   Genes: RN70_RS08165

164. guanylate kinase (GMP:dATP)
   H+ + dATP + GMP <-> GDP + dADP  (cytosol)
   Genes: RN70_RS08280

165. RNA transcription
   -> RNA transcription  (cytosol)
   Genes: RN70_RS00135 and RN70_RS11250 and RN70_RS00130 and RN70_RS08155 and RN70_RS03380 and RN70_RS08120 and RN70_RS11255 and RN70_RS06630 and RN70_RS12290 and RN70_RS07975 and RN70_RS06135

166. isotetradecanoyl-UDP-glucosyltransferase (monoglucosyl)
   UDP-glucose + 1,2-Diisotetradecanoyl-sn-glycerol <-> UDP + Monoglucosyl-1,2 diisotetradecanoylglycerol  (cytosol)
   Genes: RN70_RS09195

167. isotetradecanoyl-UDP-glucosyltransferase (diglucosyl)
   UDP-glucose + Monoglucosyl-1,2 diisotetradecanoylglycerol <-> UDP + Diglucosyl-1,2 diisotetradecanoylglycerol  (cytosol)
   Genes: RN70_RS09195

168. isotetradecanoyl-lipoteichoic acid synthesis (n=24), linked, unsubstituted, EC 2.7.8.12
   24 CDPglycerol + Diglucosyl-1,2 diisotetradecanoylglycerol <-> 24 CMP + 24 H+ + Isotetradecanoyllipoteichoic acid (n=24), linked, unsubstituted  (cytosol)
   Genes: RN70_RS10510

169. isotetradecanoyl-lipoteichoic acid synthesis (n=24), unlinked, D-alanine substituted
   24 ATP + 24 D-Alanine + Isotetradecanoyllipoteichoic acid (n=24), linked, unsubstituted -> 24 PPi + 24 AMP + 48 H+ + Isotetradecanoyllipoteichoic acid (n=24), linked, D-alanine substituted  (cytosol)
   Genes: RN70_RS09160

170. isotetradecanoyl-lipoteichoic acid synthesis (n=24), linked, glucose substituted, EC 2.4.1.52
   24 UDP-glucose + Isotetradecanoyllipoteichoic acid (n=24), linked, unsubstituted <-> 24 UDP + Isotetradecanoyllipoteichoic acid (n=24), linked, glucose substituted  (cytosol)
   Genes: RN70_RS02055

171. isotetradecanoyl-lipoteichoic acid synthesis (n=24), linked, N-acetylglucosamine substituted, EC 2.7.8.-
   24 UDP-N-acetylglucosamine + Isotetradecanoyllipoteichoic acid (n=24), linked, unsubstituted <-> 24 UDP + Isotetradecanoyllipoteichoic acid (n=24), linked, N-acetyl-D-glucosamine  (cytosol)
   Genes: RN70_RS10285

172. N-(omega)-Hydroxyarginine,NADPH:oxygen oxidoreductase, EC 1.14.13.39
   NADPH + O2 + 2 N-(omega)-Hydroxyarginine <-> NADP + 5 H+ + 2 Citrulline + 2 NO  (cytosol)
   Genes: RN70_RS04375

173. aldehyde dehydrogenase (aminoacetaldehyde, NAD)
   H2O + NAD + Aminoacetaldehyde -> NADH + Glycine + 2 H+  (cytosol)
   Genes: RN70_RS03785 and RN70_RS04345

174. aminopeptidase, EC 3.4.13.18
   H2O + Ala-Leu -> L-Alanine + L-Leucine  (cytosol)
   Genes: RN70_RS04500 or RN70_RS09550 or RN70_RS06320

175. FACOAL170(anteiso), EC 6.2.1.3
   ATP + CoA + fa12 -> PPi + AMP + fa12coa  (cytosol)
   Genes: RN70_RS11110 and RN70_RS01610 and RN70_RS00725

176. Protein biosynthesis
   -> Protein biosynthesis  (cytosol)
   Genes: RN70_RS03335 and RN70_RS08210 and RN70_RS07880 and RN70_RS00085 and RN70_RS05380 and RN70_RS03275 and RN70_RS03265 and RN70_RS08560 and RN70_RS11240 and RN70_RS08115 and RN70_RS12295 and RN70_RS05695 and RN70_RS03320 and RN70_RS06015 and RN70_RS05425 and RN70_RS03385 and RN70_RS03300 and RN70_RS11640 and RN70_RS03280 and RN70_RS03325 and RN70_RS03370 and RN70_RS03415 and RN70_RS11265 and RN70_RS08575 and RN70_RS05870 and RN70_RS03260 and RN70_RS05740 and RN70_RS03375 and RN70_RS05625 and RN70_RS06645 and RN70_RS03310 and RN70_RS05730 and RN70_RS05620 and RN70_RS03285 and RN70_RS11235 and RN70_RS06220 and RN70_RS03315 and RN70_RS03250 and RN70_RS04435 and RN70_RS03345 and RN70_RS05810 and RN70_RS09325 and RN70_RS04440 and RN70_RS12125 and RN70_RS03450 and RN70_RS03340 and RN70_RS03270 and RN70_RS03255 and RN70_RS03330 and RN70_RS03410 and RN70_RS05605 and RN70_RS11315 and RN70_RS03245 and RN70_RS00050 and RN70_RS11475 and RN70_RS08030 and RN70_RS11325 and RN70_RS12135 and RN70_RS07430 and RN70_RS03795 and RN70_RS03290 and RN70_RS04430 and RN70_RS03295 and RN70_RS03365 and RN70_RS11270 and RN70_RS11515 and RN70_RS05245 and RN70_RS11275 and RN70_RS06065 and RN70_RS10980 and RN70_RS08565 and RN70_RS08365 and RN70_RS08250 and RN70_RS03305 and RN70_RS07425 and RN70_RS08130

177. stearoyl-UDP-glucosyltransferase (monoglucosyl)
   UDP-glucose + 1,2-Diacyl-sn-glycerol dioctadecanoyl <-> UDP + Monoglucosyl-1,2 distearoylglycerol  (cytosol)
   Genes: RN70_RS09195

178. stearoyl-UDP-glucosyltransferase (diglucosyl)
   UDP-glucose + Monoglucosyl-1,2 distearoylglycerol <-> UDP + Diglucosyl-1,2 distearoylglycerol  (cytosol)
   Genes: RN70_RS09195

179. stearoyl-lipoteichoic acid synthesis (n=24), linked, unsubstituted, EC 2.7.8.12
   24 CDPglycerol + Diglucosyl-1,2 distearoylglycerol <-> 24 CMP + 24 H+ + Stearoyllipoteichoic acid (n=24), linked, unsubstituted  (cytosol)
   Genes: RN70_RS10510

180. stearoyl-lipoteichoic acid synthesis (n=24), linked, N-acetylglucosamine substituted, EC 2.7.8.-
   24 UDP-N-acetylglucosamine + Stearoyllipoteichoic acid (n=24), linked, unsubstituted <-> 24 UDP + Stearoyllipoteichoic acid (n=24), linked, N-acetyl-D-glucosamine  (cytosol)
   Genes: RN70_RS10285

181. stearoyl-lipoteichoic acid synthesis (n=24), linked, glucose substituted, EC 2.4.1.52
   24 UDP-glucose + Stearoyllipoteichoic acid (n=24), linked, unsubstituted <-> 24 UDP + Stearoyllipoteichoic acid (n=24), linked, glucose substituted  (cytosol)
   Genes: RN70_RS02055

182. stearoyl-lipoteichoic acid synthesis (n=24), unlinked, D-alanine substituted
   24 ATP + 24 D-Alanine + Stearoyllipoteichoic acid (n=24), linked, unsubstituted -> 24 PPi + 24 AMP + 48 H+ + Stearoyllipoteichoic acid (n=24), linked, D-alanine substituted  (cytosol)
   Genes: RN70_RS09160

183. ATP:D-fructose 6-phosphotransferase, EC 2.7.1.1, 2.7.1.4
   ATP + D-Fructose <-> ADP + H+ + D-fructose-6-phosphate  (cytosol)
   Genes: RN70_RS00475

184. D-mannose-6-phosphate aldose-ketose-isomerase, EC 5.3.1.8
   D-mannose-6-phosphate <-> D-fructose-6-phosphate  (cytosol)
   Genes: RN70_RS03680

185. D-glucose-6-phosphate aldose-ketose-isomerase, EC 5.3.1.9
   D-glucose-6-phosphate <-> D-fructose-6-phosphate  (cytosol)
   Genes: RN70_RS09435

186. isoheptadecanoyl-UDP-glucosyltransferase (monoglucosyl)
   UDP-glucose + 1,2-Diisoheptadecanoyl-sn-glycerol <-> UDP + Monoglucosyl-1,2 diisoheptadecanoylglycerol  (cytosol)
   Genes: RN70_RS09195

187. isoheptadecanoyl-UDP-glucosyltransferase (diglucosyl)
   UDP-glucose + Monoglucosyl-1,2 diisoheptadecanoylglycerol <-> UDP + Diglucosyl-1,2 diisoheptadecanoylglycerol  (cytosol)
   Genes: RN70_RS09195

188. isoheptadecanoyl-lipoteichoic acid synthesis (n=24), linked, unsubstituted, EC 2.7.8.12
   24 CDPglycerol + Diglucosyl-1,2 diisoheptadecanoylglycerol <-> 24 CMP + 24 H+ + Isoheptadecanoyllipoteichoic acid (n=24), linked, unsubstituted  (cytosol)
   Genes: RN70_RS10510

189. isoheptadecanoyl-lipoteichoic acid synthesis (n=24), linked, N-acetylglucosamine substituted, EC 2.7.8.-
   24 UDP-N-acetylglucosamine + Isoheptadecanoyllipoteichoic acid (n=24), linked, unsubstituted <-> 24 UDP + Isoheptadecanoyllipoteichoic acid (n=24), linked, N-acetyl-D-glucosamine  (cytosol)
   Genes: RN70_RS10285

190. isoheptadecanoyl-lipoteichoic acid synthesis (n=24), linked, glucose substituted, EC 2.4.1.52
   24 UDP-glucose + Isoheptadecanoyllipoteichoic acid (n=24), linked, unsubstituted <-> 24 UDP + Isoheptadecanoyllipoteichoic acid (n=24), linked, glucose substituted  (cytosol)
   Genes: RN70_RS02055

191. isoheptadecanoyl-lipoteichoic acid synthesis (n=24), unlinked, D-alanine substituted
   24 ATP + 24 D-Alanine + Isoheptadecanoyllipoteichoic acid (n=24), linked, unsubstituted -> 24 PPi + 24 AMP + 48 H+ + Isoheptadecanoyllipoteichoic acid (n=24), linked, D-alanine substituted  (cytosol)
   Genes: RN70_RS09160

192. 2-Acetolactate methylmutase, EC 5.4.99.3
   ALCTT <-> 2-Oxo-3-hydroxyisovalerate  (cytosol)
   Genes: RN70_RS04120

193. 3-Oxooctodecanoyl-ACP:malonyl-[acyl-carrier-protein] C-acyltransferase (decarboxylating), EC 2.3.1.0
   hexadecanoyl-acp + Malonyl-acyl-carrierprotein- -> CO2 + ACP + 3-Oxooctodecanoyl-ACP  (cytosol)
   Genes: RN70_RS09365 and RN70_RS09360

194. 3-Hydroxyoctodecanoyl-ACP:NADP+ oxidoreductase, EC 1.1.1.0
   NADPH + H+ + 3-Oxooctodecanoyl-ACP <-> NADP + 3-Hydroxyoctodecanoyl-ACP  (cytosol)
   Genes: RN70_RS08165

195. rxn04132
   H2O + 5-Hydroxyisourate -> CO2 + H+ + (R)-Allantoin  (cytosol)

196. FACOAL140(ISO), EC 6.2.1.3
   ATP + CoA + fa1 -> PPi + AMP + fa1coa  (cytosol)
   Genes: RN70_RS11110 and RN70_RS01610 and RN70_RS00725

197. 4-methyl-trans-pent-2-enoyl-ACP:NAD+ oxidoreductase (A-specific), EC 1.3.1.0
   NADH + H+ + 4-methyl-trans-pent-2-enoyl-ACP -> NAD + 4-methyl-pentanoyl-ACP  (cytosol)
   Genes: RN70_RS09225

198. 4-methyl-pentanoyl-ACP:malonyl-[acyl-carrier-protein] C-acyltransferase (decarboxylating), EC 2.3.1.0
   Malonyl-acyl-carrierprotein- + 4-methyl-pentanoyl-ACP -> CO2 + ACP + 6-methyl-3-oxo-heptanoyl-ACP  (cytosol)
   Genes: RN70_RS09365 and RN70_RS09360

199. 6-methyl-3-oxo-heptanoyl-ACP:NADP+ oxidoreductase, EC 1.1.1.0
   NADPH + H+ + 6-methyl-3-oxo-heptanoyl-ACP <-> NADP + 6-methyl-3-hydroxy-heptanoyl-ACP  (cytosol)
   Genes: RN70_RS08165

200. 12-methyl-trans-tridec-2-enoyl-ACP:NAD+ oxidoreductase (A-specific), EC 1.3.1.0
   NADH + H+ + 12-methyl-trans-tridec-2-enoyl-ACP -> NAD + 12-methyl-tridecanoyl-ACP  (cytosol)
   Genes: RN70_RS09225

201. 12-methyl-tridecanoyl-ACP:malonyl-[acyl-carrier-protein] C-acyltransferase (decarboxylating), EC 2.3.1.0
   Malonyl-acyl-carrierprotein- + 12-methyl-tridecanoyl-ACP -> CO2 + ACP + 14-methyl-3-oxo-pentadecanoyl-ACP  (cytosol)
   Genes: RN70_RS09365 and RN70_RS09360

202. 14-methyl-3-oxo-pentadecanoyl-ACP:NADP+ oxidoreductase, EC 1.1.1.0
   NADPH + H+ + 14-methyl-3-oxo-pentadecanoyl-ACP <-> NADP + 14-methyl-3-hydroxy-pentadecanoyl-ACP  (cytosol)
   Genes: RN70_RS08165

203. Glycerone phosphate phosphohydrolase (alkaline optimum), EC 3.1.3.1, 3.1.3.2
   H2O + Glycerone-phosphate -> Phosphate + Glycerone  (cytosol)
   Genes: RN70_RS01835

204. glycerol-3-phosphate: acyl-coa acyltransferase (16:0), EC 2.3.1.15
   H+ + Glycerol-3-phosphate + Palmitoyl-CoA -> CoA + 1-hexadecanoyl-sn-glycerol 3-phosphate  (cytosol)
   Genes: RN70_RS08175 and RN70_RS07340

205. palmitoyl-1-acylglycerol-3-phosphate O-acyltransferase, EC 2.3.1.51
   Palmitoyl-CoA + 1-hexadecanoyl-sn-glycerol 3-phosphate -> CoA + 1,2-dihexadecanoyl-sn-glycerol 3-phosphate  (cytosol)
   Genes: RN70_RS05390

206. FACOAL170(ISO), EC 6.2.1.3
   ATP + CoA + fa11 -> PPi + AMP + fa11coa  (cytosol)
   Genes: RN70_RS11110 and RN70_RS01610 and RN70_RS00725

207. isohexadecanoyl-UDP-glucosyltransferase (monoglucosyl)
   UDP-glucose + 1,2-Diisohexadecanoyl-sn-glycerol <-> UDP + Monoglucosyl-1,2 diisohexadecanoylglycerol  (cytosol)
   Genes: RN70_RS09195

208. isohexadecanoyl-UDP-glucosyltransferase (diglucosyl)
   UDP-glucose + Monoglucosyl-1,2 diisohexadecanoylglycerol <-> UDP + Diglucosyl-1,2 diisohexadecanoylglycerol  (cytosol)
   Genes: RN70_RS09195

209. isohexadecanoyl-lipoteichoic acid synthesis (n=24), linked, unsubstituted, EC 2.7.8.12
   24 CDPglycerol + Diglucosyl-1,2 diisohexadecanoylglycerol <-> 24 CMP + 24 H+ + Isohexadecanoyllipoteichoic acid (n=24), linked, unsubstituted  (cytosol)
   Genes: RN70_RS10510

210. isohexadecanoyl-lipoteichoic acid synthesis (n=24), unlinked, D-alanine substituted
   24 ATP + 24 D-Alanine + Isohexadecanoyllipoteichoic acid (n=24), linked, unsubstituted -> 24 PPi + 24 AMP + 48 H+ + Isohexadecanoyllipoteichoic acid (n=24), linked, D-alanine substituted  (cytosol)
   Genes: RN70_RS09160

211. isohexadecanoyl-lipoteichoic acid synthesis (n=24), linked, glucose substituted, EC 2.4.1.52
   24 UDP-glucose + Isohexadecanoyllipoteichoic acid (n=24), linked, unsubstituted <-> 24 UDP + Isohexadecanoyllipoteichoic acid (n=24), linked, glucose substituted  (cytosol)
   Genes: RN70_RS02055

212. isohexadecanoyl-lipoteichoic acid synthesis (n=24), linked, N-acetylglucosamine substituted, EC 2.7.8.-
   24 UDP-N-acetylglucosamine + Isohexadecanoyllipoteichoic acid (n=24), linked, unsubstituted <-> 24 UDP + Isohexadecanoyllipoteichoic acid (n=24), linked, N-acetyl-D-glucosamine  (cytosol)
   Genes: RN70_RS10285

213. palmitoyl-UDP-glucosyltransferase (monoglucosyl)
   UDP-glucose + 1,2-Diacyl-sn-glycerol dihexadecanoyl <-> UDP + Monoglucosyl-1,2 dipalmitoylglycerol  (cytosol)
   Genes: RN70_RS09195

214. palmitoyl-UDP-glucosyltransferase (diglucosyl)
   UDP-glucose + Monoglucosyl-1,2 dipalmitoylglycerol <-> UDP + Diglucosyl-1,2 dipalmitoylglycerol  (cytosol)
   Genes: RN70_RS09195

215. palmitoyl-lipoteichoic acid synthesis (n=24), linked, unsubstituted, EC 2.7.8.12
   24 CDPglycerol + Diglucosyl-1,2 dipalmitoylglycerol <-> 24 CMP + 24 H+ + Palmitoyllipoteichoic acid (n=24), linked, unsubstituted  (cytosol)
   Genes: RN70_RS10510

216. palmitoyl-lipoteichoic acid synthesis (n=24), linked, glucose substituted, EC 2.4.1.52
   24 UDP-glucose + Palmitoyllipoteichoic acid (n=24), linked, unsubstituted <-> 24 UDP + Palmitoyllipoteichoic acid (n=24), linked, glucose substituted  (cytosol)
   Genes: RN70_RS02055

217. palmitoyl-lipoteichoic acid synthesis (n=24), linked, N-acetylglucosamine substituted, EC 2.7.8.-
   24 UDP-N-acetylglucosamine + Palmitoyllipoteichoic acid (n=24), linked, unsubstituted <-> 24 UDP + Palmitoyllipoteichoic acid (n=24), linked, N-acetyl-D-glucosamine  (cytosol)
   Genes: RN70_RS10285

218. palmitoyl-lipoteichoic acid synthesis (n=24), unlinked, D-alanine substituted
   24 ATP + 24 D-Alanine + Palmitoyllipoteichoic acid (n=24), linked, unsubstituted -> 24 PPi + 24 AMP + 48 H+ + Palmitoyllipoteichoic acid (n=24), linked, D-alanine substituted  (cytosol)
   Genes: RN70_RS09160

219. FACOAL150(ISO), EC 6.2.1.3
   ATP + CoA + fa3 -> PPi + AMP + fa3coa  (cytosol)
   Genes: RN70_RS01610 and RN70_RS00725 and RN70_RS11110

220. Dihydrolipoamide:NAD+ oxidoreductase, EC 1.8.1.4
   NAD + Dihydrolipoamide <-> NADH + H+ + Lipoamide  (cytosol)
   Genes: RN70_RS06390 or RN70_RS08730 or RN70_RS01325

221. 6-phospho-beta-D-glucosyl-(1->4)-D-glucose 6-phosphoglucohydrolase, EC 3.2.1.86
   H2O + cellobiose 6-phoshate -> D-Glucose + D-glucose-6-phosphate  (cytosol)
   Genes: RN70_RS01000

222. 8-methyl-trans-non-2-enoyl-ACP:NAD+ oxidoreductase (A-specific), EC 1.3.1.0
   NADH + H+ + 8-methyl-trans-non-2-enoyl-ACP -> NAD + 8-methyl-nonanoyl-ACP  (cytosol)
   Genes: RN70_RS09225

223. 8-methyl-nonanoyl-ACP:malonyl-[acyl-carrier-protein] C-acyltransferase (decarboxylating), EC 2.3.1.0
   Malonyl-acyl-carrierprotein- + 8-methyl-nonanoyl-ACP -> CO2 + ACP + 10-methyl-3-oxo-undecanoyl-ACP  (cytosol)
   Genes: RN70_RS09360 and RN70_RS09365

224. 10-methyl-3-oxo-undecanoyl-ACP:NADP+ oxidoreductase, EC 1.1.1.0
   NADPH + H+ + 10-methyl-3-oxo-undecanoyl-ACP <-> NADP + 10-methyl-3-hydroxy-undecanoyl-ACP  (cytosol)
   Genes: RN70_RS08165

225. CDP-glycerol:poly(glycerophosphate) glycerophosphotransferase, EC 2.7.8.12
   45 CDPglycerol + N-Acetyl-beta-D-mannosaminyl-1,4-N-acetyl-D- glucosaminyldiphosphoundecaprenol <-> 45 CMP + 45 H+ + Prenol-45n teichoic acid  (cytosol)
   Genes: RN70_RS01780 and RN70_RS10510 and RN70_RS10835

226. Poly(glycerol-phosphate) alpha-glucosyltransferase, EC 2.4.1.52
   45 UDP-glucose + Prenol-45n teichoic acid <-> 45 UDP + Prenol-45n teichoic acid-glucose substituted  (cytosol)
   Genes: RN70_RS02055

227. D-alanine-poly(phosphoribitol) ligase, EC 6.1.1.13
   45 ATP + 45 D-Alanine + Prenol-45n teichoic acid -> 45 PPi + 45 AMP + 90 H+ + Prenol-45n teichoic acid-alanine substituted  (cytosol)
   Genes: RN70_RS09155 and RN70_RS09160 and RN70_RS09145 and RN70_RS09150

228. rxn04133
   H2O + 5-Hydroxyisourate -> CO2 + H+ + Allantoin  (cytosol)

229. isopentadecanoyl-UDP-glucosyltransferase (monoglucosyl)
   UDP-glucose + 1,2-Diisopentadecanoyl-sn-glycerol <-> UDP + Monoglucosyl-1,2 diisopentadecanoylglycerol  (cytosol)
   Genes: RN70_RS09195

230. isopentadecanoyl-UDP-glucosyltransferase (diglucosyl)
   UDP-glucose + Monoglucosyl-1,2 diisopentadecanoylglycerol <-> UDP + Diglucosyl-1,2 diisopentadecanoylglycerol  (cytosol)
   Genes: RN70_RS09195

231. isopentadecanoyl-lipoteichoic acid synthesis (n=24), linked, unsubstituted, EC 2.7.8.12
   24 CDPglycerol + Diglucosyl-1,2 diisopentadecanoylglycerol <-> 24 CMP + 24 H+ + Isopentadecanoyllipoteichoic acid (n=24), linked, unsubstituted  (cytosol)
   Genes: RN70_RS10510

232. isopentadecanoyl-lipoteichoic acid synthesis (n=24), linked, glucose substituted, EC 2.4.1.52
   24 UDP-glucose + Isopentadecanoyllipoteichoic acid (n=24), linked, unsubstituted <-> 24 UDP + Isopentadecanoyllipoteichoic acid (n=24), linked, glucose substituted  (cytosol)
   Genes: RN70_RS02055

233. isopentadecanoyl-lipoteichoic acid synthesis (n=24), unlinked, D-alanine substituted
   24 ATP + 24 D-Alanine + Isopentadecanoyllipoteichoic acid (n=24), linked, unsubstituted -> 24 PPi + 24 AMP + 48 H+ + Isopentadecanoyllipoteichoic acid (n=24), linked, D-alanine substituted  (cytosol)
   Genes: RN70_RS09160

234. isopentadecanoyl-lipoteichoic acid synthesis (n=24), linked, N-acetylglucosamine substituted, EC 2.7.8.-
   24 UDP-N-acetylglucosamine + Isopentadecanoyllipoteichoic acid (n=24), linked, unsubstituted <-> 24 UDP + Isopentadecanoyllipoteichoic acid (n=24), linked, N-acetyl-D-glucosamine  (cytosol)
   Genes: RN70_RS10285

235. Acetamide amidohydrolase, EC 3.5.1.4
   H2O + Acetamide -> NH3 + Acetate  (cytosol)
   Genes: RN70_RS04205

236. myristoyl-UDP-glucosyltransferase (monoglucosyl)
   UDP-glucose + 1,2-Diacyl-sn-glycerol ditetradecanoyl <-> UDP + Monoglucosyl-1,2 dimyristoylglycerol  (cytosol)
   Genes: RN70_RS09195

237. myristoyl-UDP-glucosyltransferase (diglucosyl)
   UDP-glucose + Monoglucosyl-1,2 dimyristoylglycerol <-> UDP + Diglucosyl-1,2 dimyristoylglycerol  (cytosol)
   Genes: RN70_RS09195

238. myristoyl-lipoteichoic acid synthesis (n=24), linked, unsubstituted, EC 2.7.8.12
   24 CDPglycerol + Diglucosyl-1,2 dimyristoylglycerol <-> 24 CMP + 24 H+ + Myristoyllipoteichoic acid (n=24), linked, unsubstituted  (cytosol)
   Genes: RN70_RS10510

239. myristoyl-lipoteichoic acid synthesis (n=24), unlinked, D-alanine substituted
   24 ATP + 24 D-Alanine + Myristoyllipoteichoic acid (n=24), linked, unsubstituted -> 24 PPi + 24 AMP + 50 H+ + Myristoyllipoteichoic acid (n=24), linked, D-alanine substituted  (cytosol)
   Genes: RN70_RS09160

240. myristoyl-lipoteichoic acid synthesis (n=24), linked, glucose substituted, EC 2.4.1.52
   24 UDP-glucose + Myristoyllipoteichoic acid (n=24), linked, unsubstituted <-> 24 UDP + Myristoyllipoteichoic acid (n=24), linked, glucose substituted  (cytosol)
   Genes: RN70_RS02055

241. myristoyl-lipoteichoic acid synthesis (n=24), linked, N-acetylglucosamine substituted, EC 2.7.8.-
   24 UDP-N-acetylglucosamine + Myristoyllipoteichoic acid (n=24), linked, unsubstituted <-> 24 UDP + Myristoyllipoteichoic acid (n=24), linked, N-acetyl-D-glucosamine  (cytosol)
   Genes: RN70_RS10285

242. Cystathionine L-homocysteine-lyase (deaminating), EC 4.4.1.8
   H2O + Cystathionine -> NH3 + Pyruvate + Homocysteine  (cytosol)
   Genes: RN70_RS12180

243. 2-Acetolactate pyruvate-lyase (carboxylating), EC 2.2.1.6
   TPP + ALCTT <-> Pyruvate + 2-Hydroxyethyl-ThPP  (cytosol)
   Genes: (RN70_RS04130 and RN70_RS04125) or RN70_RS11210

244. (S)-2-Aceto-2-hydroxybutanoate pyruvate-lyase (carboxylating), EC 2.2.1.6
   2-Oxobutyrate + 2-Hydroxyethyl-ThPP <-> TPP + 2-Aceto-2-hydroxybutanoate  (cytosol)
   Genes: RN70_RS04130 and RN70_RS04125

245. trans-Octodec-2-enoyl-ACP:NAD+ oxidoreductase (A-specific), EC 1.3.1.0
   NADH + H+ + trans-Octodec-2-enoyl-ACP -> NAD + Octodecanoyl-ACP  (cytosol)
   Genes: RN70_RS09225

246. 2-Methylpropanoyl-CoA:oxygen 2,3-oxidoreductase, EC 1.3.99.2
   O2 + 2 Isobutyryl-CoA -> 2 H2O + 2 Methacrylyl-CoA  (cytosol)
   Genes: RN70_RS03050 and RN70_RS01620

247. rxn12008, EC 2.5.1.-
   Isopentenyldiphosphate + all-trans-Heptaprenyl diphosphate -> PPi + H+ + Farnesylfarnesylgeraniol  (cytosol)

248. 2-octaprenyl-6-methoxyphenol hydroxylase
   O2 + 2-Octaprenyl-6-methoxyphenol -> H2O + 2-Octaprenyl-6-methoxy-1,4-benzoquinone  (cytosol)

249. TECA4S
   H2O + 30 UDP-glucose + 30 UDP-N-acetyl-D-galactosamine -> 30 UDP + 30 H+ + 30 UMP + tcam  (cytosol)

250. Adenosine 3',5'-bisphosphate 3'-phosphohydrolase, EC 3.1.3.7
   H2O + Adenosine 3-5-bisphosphate -> Phosphate + AMP  (cytosol)

251. 2-octaprenylphenol hydroxylase
   O2 + 2 2-Octaprenylphenol -> 2 2-Octaprenyl-6-hydroxyphenol  (cytosol)

252. 4-hydroxy-benzyl-alcohol dehydrogenase
   NAD + 4-Hydroxy-benzylalcohol -> NADH + H+ + p-Hydroxybenzaldehyde  (cytosol)

253. peptide-methionine:thioredoxin-disulfide S-oxidoreductase, EC 1.8.4.12
   H2O + trdox + Peptide-L-methionine <-> trdrd + Peptide-L-methionine (R)-S-oxide  (cytosol)
   Genes: RN70_RS06755

254. hydrogen peroxide reductase (thioredoxin), EC 1.11.1.-
   H2O2 + trdrd -> 2 H2O + trdox  (cytosol)
   Genes: RN70_RS02725 and RN70_RS10040 and RN70_RS04310 and RN70_RS10020 and RN70_RS08525